Purine nucleoside salvage in Thalassospira profundimaris

Class: Purine metabolism. Proteins placed by automatic annotation (unreviewed entries).

Other members. Genes: TH30_09265 (A0A367WZ98), TH25_09320 (A0A367XEE7)
